EMBL GEMs Agromyces cerinus subsp cerinus DSM 8595: Amino Acid Metabolism
Organism: Agromyces cerinus subsp cerinus DSM 8595
4 reactions and 5 genes.
The model file names no subsystems; reactions are grouped by the subsystem or pathway that their identifiers have in BiGG, VMH, KEGG or MetaCyc, so a group may be only a fragment of its pathway.

reaction | equation | compartment | EC | gene rule | PMID
ALAD_L: L-alanine dehydrogenase | L-Alanine + H2O + NAD+ -> H+ + NADH + Ammonium + Pyruvate | cytosol | 1.4.1.1 | WP_074261698.1 or WP_074261821.1 | -
PLPS: Pyridoxal-5-phosphate synthase | Glyceraldehyde 3-phosphate + L-Glutamine + Alpha-D-Ribose 5-phosphate -> L-Glutamate + H+ + 3 H2O + Phosphate + Pyridoxal 5'-phosphate | cytosol | - | - | -
ORNTAC: Ornithine transacetylase | N2-Acetyl-L-ornithine + L-Glutamate <-> N-Acetyl-L-glutamate + Ornithine | cytosol | 2.3.1.35 | WP_074261080.1 | -
PUTA3 | L-Glutamate 5-semialdehyde + H2O + NAD+ -> L-Glutamate + 2 H+ + NADH | cytosol | 1.2.1.88 | WP_074260668.1 or WP_084183568.1 | -